Photosynthesis > photophosphorylation > photosystem II > assembly > assembly factor (HCF106)
Daucus carota, MapMan bin assignment (PLAZA 5.0)

Identifier: 1.1.1.3.4
Parent bin: Photosynthesis > photophosphorylation > photosystem II > assembly

Genes assigned to this bin (1):
- DCAR_009379
